Organism: Candidozyma duobushaemuli. Proteins placed by automatic annotation (unreviewed entries).

Other members. Genes: CXQ87_002518 (A0A2V1A9M4)

Pathway: S-adenosylmethioninamine biosynthesis (amine and polyamine biosynthesis) in Candidozyma duobushaemuli.
